acyl-[acyl-carrier protein] thioesterase pathway

Organism: Brachypodium distachyon
Source: BrachypodiumCyc table of 20230103 (computationally predicted pathway/genome database)

Reactions in order:
1. an acyl-[acyl-carrier protein] + H2O => a fatty acid + a soluble [acyl-carrier protein] + H+ (EC 3.1.2.14; RXN-7902)
   enzyme: acyl-[acp] thioesterase, encoded by Bradi4g34500, Bradi5g17840

Genes (2): Bradi4g34500, Bradi5g17840

Identifier: PWY-5142
Synonyms: acyl-ACP thioesterase pathway; acyl-[acp] thioesterase pathway
Pathway class: Fatty Acid and Lipid Biosynthesis
Linked pathways: a fatty acid -> long-chain fatty acid activation
Evidence in the reference record: computational

Summary (from the reference record of this pathway):
Acyl-ACP thioesterase releases free fatty acids from Acyl-ACPs, synthesized from de novo fatty acid biosynthesis (see fatty acid elongation -- saturated). The reaction terminates fatty acid biosynthesis. In plants, fatty acid biosynthesis occurs in the plastid and thus requires plastid-localized acyl-ACP thioesterases. The main products of acyl-ACP thioesterase are oleate (C18:0) and to a lesser extent palmitate (C16:0) in the vegetative tissues of all plants. The released free fatty acids are re-esterified to coenzyme A in the plastid envelope and exported out of plastid. There are two isoforms of acyl-ACP thioesterase, FatA and FatB. Substrate specificity of these isoforms determines the chain length and level of saturated fatty acids in plants. The highest activity of FatA is with C18:1-ACP. FatA has very low activities towards other acyl-ACPs when compared with C18:1-ACP. FatB has highest activity with C16:0-ACP. It also has significant high activity with C18:1-ACP, followed by C18:0-ACP and C16:1-ACP. Kinetics studies of FatA and FatB indicate that their substrate specificities with different acyl-ACPs came from the Kcat values, rather than from Km. Km values of the two isoforms with different substrates are similar, in the micromolar order. Domain swapping of FatA and FatB indicates the N-terminus of the isoforms determines their substrate specificities[PMID 12061798]. For those plants which predominantly accumulate medium-chain length saturated fatty acids in seeds, they evolved with specialized FatB and/or FatA thioesterases[PMID 11337402]. For example, laurate (12:0) is the predominant seed oil in coconut. Correspondingly, the medium-chain specific acyl-ACP thioesterase activity was detected in coconut seeds.
